EMBL GEMs Kordiimonas lipolytica M41: Glycine and Serine Metabolism
Organism: Kordiimonas lipolytica M41
11 reactions and 14 genes.
The model file names no subsystems; reactions are grouped by the subsystem or pathway that their identifiers have in BiGG, VMH, KEGG or MetaCyc, so a group may be only a fragment of its pathway.

reaction | equation | compartment | EC | gene rule | PMID
DSERDHr: D-serine dehydrogenase | Nicotinamide adenine dinucleotide phosphate + D-Serine <-> 2-Aminomalonate semialdehyde + H+ + Nicotinamide adenine dinucleotide phosphate - reduced | cytosol | - | WP_068152840.1 | -
LSERDHr: L-serine dehydrogenase | Nicotinamide adenine dinucleotide phosphate + L-Serine <-> 2-Aminomalonate semialdehyde + H+ + Nicotinamide adenine dinucleotide phosphate - reduced | cytosol | 1.1.1.276 | WP_068143345.1 or WP_068152840.1 | -
GLYCK2: Glycerate kinase | ATP + (R)-Glycerate -> D-Glycerate 2-phosphate + ADP + H+ | cytosol | 2.7.1.31 | WP_082719783.1 | -
PGCD: Phosphoglycerate dehydrogenase | 3-Phospho-D-glycerate + Nicotinamide adenine dinucleotide -> 3-Phosphohydroxypyruvate + H+ + Nicotinamide adenine dinucleotide - reduced | cytosol | 1.1.1.95 | WP_068152130.1 | -
PSERT: Phosphoserine transaminase | 3-Phosphohydroxypyruvate + L-Glutamate -> 2-Oxoglutarate + O-Phospho-L-serine | cytosol | 2.6.1.52 | WP_068152128.1 | -
PSP_L: Phosphoserine phosphatase (L-serine) | H2O + O-Phospho-L-serine -> Phosphate + L-Serine | cytosol | 3.1.3.3 | WP_068143461.1 or WP_068153377.1 | -
GHMT2r: Glycine hydroxymethyltransferase, reversible | L-Serine + 5,6,7,8-Tetrahydrofolate <-> Glycine + H2O + 5,10-Methylenetetrahydrofolate | cytosol | 2.1.2.1 | WP_068145135.1 | -
GLYAT: Glycine C-acetyltransferase | Acetyl-CoA + Glycine <-> L-2-Amino-3-oxobutanoate + Coenzyme A | cytosol | 2.3.1.37 | WP_068147510.1 or WP_068152711.1 | -
SERD_L: L-serine deaminase | L-Serine -> Ammonium + Pyruvate | cytosol | 4.3.1.19 | WP_068148811.1 or WP_082719763.1 | -
SARCOX: Sarcosine oxidase | H2O + O2 + Sarcosine -> Formaldehyde + Glycine + Hydrogen peroxide | cytosol | 1.5.3.1 | WP_068143831.1 | -
THRD: L-threonine dehydrogenase | Nicotinamide adenine dinucleotide + L-Threonine -> L-2-Amino-3-oxobutanoate + H+ + Nicotinamide adenine dinucleotide - reduced | cytosol | 1.1.1.103 | WP_068152707.1 | -